# Predicted complex HAX1-INTS8-SQOR
Organism: Homo sapiens
Complex Portal accession: CPX-17683

Components:
1. HAX1 (HCLS1-associated protein X-1, UniProt O00165)
2. INTS8 (Integrator complex subunit 8, UniProt Q75QN2)
3. SQOR (Sulfide:quinone oxidoreductase, mitochondrial, UniProt Q9Y6N5)

hu.MAP: huMAP3_03361.1
Evidence: machine learning method evidence used in automatic assertion (ECO:0008004)